Organism: Paragemmobacter straminiformis. Proteins placed by automatic annotation (unreviewed entries).

Sub-pathway: UDP-N-acetyl-alpha-D-glucosamine from N-acetyl-alpha-D-glucosamine 1-phosphate
Step 1 of 1: UDP-N-acetylglucosamine diphosphorylase (EC 2.7.7.23); glucosamine-1-phosphate N-acetyltransferase (EC 2.3.1.157). Genes: glmU (H7F16_14700, A0A842IAZ7)
  N-acetyl-alpha-D-glucosamine 1-phosphate + UTP + H(+) = UDP-N-acetyl-alpha-D-glucosamine + diphosphate [RHEA:13509]
  alpha-D-glucosamine 1-phosphate + acetyl-CoA = N-acetyl-alpha-D-glucosamine 1-phosphate + CoA + H(+) [RHEA:13725]

Pathway: UDP-N-acetyl-alpha-D-glucosamine biosynthesis (nucleotide-sugar biosynthesis) in Paragemmobacter straminiformis.
